# Coenzyme metabolism > molybdenum cofactor biosynthesis > modification > molybdopterin sulfurase (ABA3)

Organism: Oryza sativa ssp. indica
Source: MapMan bin assignment (PLAZA 5.0)

Genes assigned to this bin (1):
- OsR498G0613146300.01

Identifier: 7.1.4.1
Parent bin: Coenzyme metabolism > molybdenum cofactor biosynthesis > modification
